One subsystem of Pcarneum (Penicillium-GEMs), a genome-scale metabolic model of Penicillium carneum: 22 reactions.
The model file names no subsystems; reactions are grouped by the subsystem or pathway that their identifiers have in BiGG, VMH, KEGG or MetaCyc, so a group may be only a fragment of its pathway.

- Water mitochondrion [CCO-MIT-LUM] <=> H2O [CCO-CYTOSOL]. water diffusion mitochondrion, no gene assigned.
- fumarate [CCO-MIT-LUM] <=> fumarate [CCO-CYTOSOL]. fumarate mitochondrial permease, no gene assigned.
- dihydrofolate mitochondrion [CCO-MIT-LUM] <=> 7,8-dihydrofolate monoglutamate [CCO-CYTOSOL]. dihydrofolate mitochondrial permease, no gene assigned.
- CO2 [CCO-CYTOSOL] <=> CARBON-DIOXIDE_CCO-EXTRACELLULAR no name [CCO-EXTRACELLULAR]. boundary export CO2, no gene assigned.
- 2-OXOBUT-3-ENANOATE_CCO-EXTRACELLULAR no name [CCO-EXTRACELLULAR] => 2-OXOBUT-3-ENANOATE_CCO-BOUNDARY no name [CCO-BOUNDARY]. boundary export 2oxybutenoate, no gene assigned.
- H2O [CCO-EXTRACELLULAR] => water boundary [CCO-BOUNDARY]. boundary export water, no gene assigned.
- sulfur boundary [CCO-BOUNDARY] <=> sulfur extracellular [CCO-EXTRACELLULAR]. boundary sulfur, no gene assigned.
- sulfur extracellular [CCO-EXTRACELLULAR] <=> S0 [CCO-CYTOSOL]. import of sulfur, no gene assigned.
- pimelate boundary [CCO-CYTOSOL] <=> pimelate boundary [CCO-EXTRACELLULAR]. import Pimelate, no gene assigned.
- phosphate boundary [CCO-BOUNDARY] <=> Pi_CCO-EXTRACELLULAR no name [CCO-EXTRACELLULAR]. boundary Pi, no gene assigned.
- Iron 2 boundary [CCO-BOUNDARY] <=> Iron 2 extracellular [CCO-EXTRACELLULAR]. boundary Fe2+, no gene assigned.
- Iron 2 extracellular [CCO-EXTRACELLULAR] <=> Fe2+ [CCO-CYTOSOL]. import of Fe2+, no gene assigned.
- glucose boundary [CCO-BOUNDARY] => alpha-D-glucopyranose [CCO-EXTRACELLULAR]. boundary glucose, no gene assigned.
- oxygen [CCO-EXTRACELLULAR] <=> oxygen [CCO-CYTOSOL]. import of oxygen, no gene assigned.
- oxygen boundary [CCO-BOUNDARY] => oxygen [CCO-EXTRACELLULAR]. boundary oxygen, no gene assigned.
- phosphate boundary [CCO-BOUNDARY] <=> phosphate extracellular [CCO-EXTRACELLULAR]. boundary phosphate, no gene assigned.
- phosphate extracellular [CCO-EXTRACELLULAR] <=> diphosphate [CCO-CYTOSOL]. import of phosphate, no gene assigned.
- sulfate boundary [CCO-BOUNDARY] <=> sulfate [CCO-EXTRACELLULAR]. creation of sulfate, no gene assigned. Closed in the default model.
- NH3 boundary [CCO-BOUNDARY] <=> ammonia [CCO-EXTRACELLULAR]. creation of NH3, no gene assigned.
- thiamine boundary [CCO-BOUNDARY] <=> thiamine [CCO-EXTRACELLULAR]. creation of thiamine, no gene assigned.
- biomass [CCO-CYTOSOL] => biomass extracellular [CCO-EXTRACELLULAR]. growth, no gene assigned.
Boundary reactions, CCO-BOUNDARY, both ways: pimelate boundary.

Subsystem: Transport, plasma membrane